L-valine biosynthesis in Flagellimonas sediminis

Class: Amino-acid biosynthesis. Proteins placed by automatic annotation (unreviewed entries).

Sub-pathway: L-valine from pyruvate
Step 1 of 4: acetolactate synthase (EC 2.2.1.6). Genes: ilvB (GTK07_06745, A0A6I5KRD0), ilvN (GTK07_06735, A0A6I5KZU6)
  2 pyruvate + H(+) = (2S)-2-acetolactate + CO2 [RHEA:25249]
Step 2 of 4: ketol-acid reductoisomerase (NADP(+)) (EC 1.1.1.86); ketol-acid reductoisomerase [NAD(P)(+)] (EC 1.1.1.383). Genes: ilvC (GTK07_06730, A0A6I5L1V9)
  (2R)-2,3-dihydroxy-3-methylbutanoate + NADP(+) = (2S)-2-acetolactate + NADPH + H(+) [RHEA:22068]
  (2R,3R)-2,3-dihydroxy-3-methylpentanoate + NADP(+) = (S)-2-ethyl-2-hydroxy-3-oxobutanoate + NADPH + H(+) [RHEA:13493]
Step 3 of 4: dihydroxy-acid dehydratase (EC 4.2.1.9). Genes: ilvD (GTK07_06750, A0A6I5KQ52)
  (2R)-2,3-dihydroxy-3-methylbutanoate = 3-methyl-2-oxobutanoate + H2O [RHEA:24809]
  (2R,3R)-2,3-dihydroxy-3-methylpentanoate = (S)-3-methyl-2-oxopentanoate + H2O [RHEA:27694]
Step 4 of 4: branched-chain-amino-acid transaminase (EC 2.6.1.42). Genes: GTK07_13510 (A0A6I5KTT8)
  L-isoleucine + 2-oxoglutarate = (S)-3-methyl-2-oxopentanoate + L-glutamate [RHEA:24801]
  L-leucine + 2-oxoglutarate = 4-methyl-2-oxopentanoate + L-glutamate [RHEA:18321]
  L-valine + 2-oxoglutarate = 3-methyl-2-oxobutanoate + L-glutamate [RHEA:24813]
